A KEGG organism pathway
Organism: Athene cunicularia (burrowing owl) (Eukaryotes > Animals > Birds > Strigiformes)
Projected from a reference pathway through KEGG orthologs, so not all of it need apply to this organism.
Only part of this genome's gene assignments is listed here.

[Interactions and regulation (reference wiring, genes placed by orthology)]
L-Glutamate is linked to GRM5, GRM2 group (GRM2, GRM3, GRM4, GRM7, GRM8), GRIN3A group (GRIN3A, GRIN3B, GRIN1, GRIN2A, GRIN2B, GRIN2C), GRIA1 group (GRIA1, GRIA2, GRIA3, GRIA4), GRIK1 group (GRIK1, GRIK2, GRIK3, GRIK4) and SLC1A1 group (SLC1A1, SLC1A2, SLC1A3, SLC1A7, 113489461 [SLC1A6], 113489471 [SLC1A7]) (relation type not given).
GRM5 activates 113489960 [GNAQ] and GNAS.
113489960 [GNAQ] activates PLCB1/PLCB4/PLCB2.
PLCB1/PLCB4/PLCB2 is linked to PRKCA/PRKCB via Diacylglycerol.
GNAS activates ADCY1 group (ADCY1, ADCY2, ADCY3, ADCY5, ADCY7, ADCY8, ADCY9).
ADCY1 group is linked to PRKACB via 3',5'-Cyclic AMP.
GRM2 group activates GNB5 group (GNB5, GNAI3, GNAI1, GNAO1, GNB1, GNB3, GNG4, GNG5, GNG10, GNGT2, GNG2, GNG12, GNB4, 113477046 [GNG11]).
GNB5 group inhibits ADCY2 group (ADCY1, ADCY2, ADCY3, ADCY5, ADCY7, ADCY8, ADCY9, GABRR1, GABRR3, 113477709 [GABRR]).
Calcium cation/Sodium cation is linked to GRIN3A group (relation type not given).
Sodium cation is linked to GRIA1 group (relation type not given).
L-Adrenaline/L-Noradrenaline is linked to ADRA1D/ADRA1B/ADRA1A, ADRB1, ADRA2A/ADRA2C/113485271 [ADRA2C] and SLC6A2 (relation type not given).
ADRA1D/ADRA1B/ADRA1A activates 113489339 [GNA11]/113489960 [GNAQ].
113489339 [GNA11]/113489960 [GNAQ] activates PLCB1/PLCB4/PLCB2.
ADRA2A/ADRA2C/113485271 [ADRA2C] activates GNB5 group.
GNB5 group inhibits ADCY1 group.
ADRB1 activates GNAS.
L-Adrenaline/L-Noradrenaline is linked to SLC18A2/SLC18A1 (relation type not given).
Sodium cation/Calcium cation is linked to GRIK1 group (relation type not given).
L-Glutamate is linked to SLC17A6/SLC17A8 (relation type not given).
Histamine is linked to HRH1, HRH2/113479397 [HRH2] and 113484536 [HRH3] (relation type not given).
113484536 [HRH3] activates GNB5 group.
HRH2/113479397 [HRH2] activates GNAS.
HRH1 activates 113489339 [GNA11]/113489960 [GNAQ].
Histamine is linked to SLC18A2/SLC18A1 (relation type not given).
4-Aminobutanoate is linked to GABBR2, GABRR1 group (GABRR1, GABRR3, GABRA5, GABRA2, GABRA4, GABRA3, GABRA1, GABRA6, GABRB1, GABRB3, GABRB2, GABRD, GABRG3, GABRG1, GABRG2, GABRP, 113477709 [GABRR], 113480137 [GABRE], 113481768 [GABRP], 113480118 [GABRQ]) and SLC6A1 group (SLC6A1, SLC6A11, SLC6A12, 113491468 [SLC6A1], 113491467 [SLC6A13]) (relation type not given).
GABBR2 activates GNB5 group.
Glycine is linked to GLRA1/GLRB/GLRA3 and SLC6A5/SLC6A9 (relation type not given).
Cl- is linked to GLRA1/GLRB/GLRA3 (relation type not given).
4-Aminobutanoate is linked to SLC32A1/113477854 [SLC32A] (relation type not given).
ATP/ADP/UTP is linked to P2RY2 group (P2RY2, P2RY4, P2RY6, 113487530 [P2RY1], 113487645 [P2RY1]) (relation type not given).
P2RY2 group activates 113489339 [GNA11]/113489960 [GNAQ].
Acetylcholine is linked to CHRM3/CHRM5, CHRM2/CHRM4 and CHRNA3 group (CHRNA3, CHRNA4, CHRNB4, CHRNA6, 113484104 [CHRNA7]) (relation type not given).
CHRM2/CHRM4 activates GNB5 group.
CHRM3/CHRM5 activates 113489339 [GNA11]/113489960 [GNAQ].
Glycine is linked to SLC32A1/113477854 [SLC32A] (relation type not given).
ADP/UDP-glucose is linked to P2RY13/P2RY12/P2RY14 (relation type not given).
P2RY13/P2RY12/P2RY14 activates GNB5 group.
ATP is linked to P2RX1/P2RX5/P2RX6 (relation type not given).
ATP is linked to ADORA3/113488994 [ADORA1]/113488800 [ADORA3] (relation type not given).
ADORA3/113488994 [ADORA1]/113488800 [ADORA3] activates GNAS.
Adenosine is linked to ADORA2A/ADORA2B (relation type not given).
ADORA2A/ADORA2B activates GNB5 group.
Sodium cation/Calcium cation is linked to P2RX1/P2RX5/P2RX6 (relation type not given).
Sodium cation/Calcium cation is linked to CHRNA3 group (relation type not given).
POMC activates MC3R/MC4R.
MC3R/MC4R activates GNAS.
ATP is linked to SLC17A9 (relation type not given).
Dopamine is linked to DRD1, DRD5/113481661 [DRD5]/113488097 [DRD5] and DRD2/DRD3/DRD4 (relation type not given).
DRD1 activates 113489960 [GNAQ].
DRD2/DRD3/DRD4 activates GNB5 group.
GNB5 group inhibits ADCY5.
DRD5/113481661 [DRD5]/113488097 [DRD5] activates GNAL/GNAS.
GNAL/GNAS activates ADCY5.
ADCY5 is linked to PRKACB via 3',5'-Cyclic AMP.
Dopamine is linked to SLC18A2/SLC18A1 (relation type not given).
AGRP inhibits MC3R/MC4R.
POMC activates OGFRL1 group (OGFRL1, OGFR, OPRD1, OPRK1, OPRL1, OPRM1).
OGFRL1 group activates GNB5 group.
PENK activates OGFRL1 group.
TAC1 activates TACR1.
TACR1 activates 113489339 [GNA11]/113489960 [GNAQ].
Serotonin is linked to HTR2C/HTR2A/HTR2B, HTR4 group (HTR4, HTR6, HTR7, 113479423 [HTR7]), HTR1F group (HTR1F, HTR1E, HTR1D, HTR5A, 113482044 [HTR5]), 113486735 [HTR3] and SLC6A4/113490770 [SLC6A4] (relation type not given).
HTR1F group activates GNB5 group.
HTR4 group activates GNAS.
HTR2C/HTR2A/HTR2B activates 113489339 [GNA11]/113489960 [GNAQ].
TAC1 activates TACR2.
TACR2 activates 113489339 [GNA11]/113489960 [GNAQ].
TACR3 activates 113489339 [GNA11]/113489960 [GNAQ].
Sodium cation is linked to 113486735 [HTR3] (relation type not given).
Serotonin is linked to SLC18A2/SLC18A1 (relation type not given).

[Genes]
CHAT (113481929): choline O-acetyltransferase [K00623; EC 2.3.1.6]
PRKCA (113486719): protein kinase C alpha type [K02677; EC 2.7.11.13]
CHRM2 (113491545): muscarinic acetylcholine receptor M2 isoform X1 [K04130]
CHRM3 (113478234): muscarinic acetylcholine receptor M3 [K04131]
CHRM4 (113480825): muscarinic acetylcholine receptor M4 isoform X1 [K04132]
CHRM5 (113480276): muscarinic acetylcholine receptor M5 [K04133]
ADRA1A (113488087): alpha-1A adrenergic receptor [K04135]
ADRA1B (113485191): alpha-1B adrenergic receptor [K04136]
ADRA1D (113479154): alpha-1D adrenergic receptor [K04137]
ADRA2A (113481778): adrenergic receptor alpha-2A [K04138]
ADRA2C (113479387): adrenergic receptor alpha-2C [K04140]
113485271: adrenergic receptor alpha-2C [K04140]
ADRB1 (113481792): LOW QUALITY PROTEIN: beta-1 adrenergic receptor [K04141]
DRD1 (113485233): D(1A) dopamine receptor [K04144]
DRD2 (113488555): dopamine receptor D2 [K04145]
DRD3 (113485051): dopamine receptor D3 [K04146]
DRD4 (113481035): dopamine receptor D4 [K04147]
HRH1 (113485014): histamine H1 receptor [K04149]
113479397: histamine receptor H2 [K04150]
HRH2 (113485188): histamine H2 receptor isoform X1 [K04150]
113484536: histamine H3 receptor-like [K04151]
HTR1F (113475993): 5-hydroxytryptamine receptor 1 [K04153]
HTR1E (113478309): 5-hydroxytryptamine receptor 1 [K04153]
HTR1D (113488333): 5-hydroxytryptamine receptor 1 [K04153]
HTR2C (113479963): 5-hydroxytryptamine receptor 2C isoform X1 [K04157]
HTR2A (113480096): 5-hydroxytryptamine receptor 2A [K04157]
HTR2B (113483429): 5-hydroxytryptamine receptor 2B [K04157]
HTR4 (113485346): 5-hydroxytryptamine receptor 4 [K04160]
HTR5A (113476891): 5-hydroxytryptamine receptor 5A [K04161]
113482044: 5-hydroxytryptamine receptor 5 [K04161]
HTR6 (113487896): 5-hydroxytryptamine receptor 6 [K04162]
113479423: 5-hydroxytryptamine receptor 7 [K04163]
HTR7 (113481804): 5-hydroxytryptamine receptor 7 [K04163]
MC3R (113487507): melanocortin 3 receptor [K04201]
MC4R (113477356): melanocortin 4 receptor [K04202]
OPRD1 (113488355): delta-type opioid receptor [K04213]
OPRK1 (113476585): kappa-type opioid receptor [K04214]
OPRM1 (113478626): mu-type opioid receptor [K04215]
OPRL1 (113487568): nociceptin receptor [K04216]
TACR1 (113488029): substance-P receptor [K04222]
TACR2 (113481901): substance-K receptor [K04223]
TACR3 (113479627): neuromedin-K receptor isoform X1 [K04224]
113488994: adenosine receptor A1 [K04265]
ADORA2A (113486220): adenosine receptor A2a isoform X1 [K04266]
ADORA2B (113487115): adenosine receptor A2b isoform X1 [K04267]
113488800: adenosine receptor A3 [K04268]
ADORA3 (113488854): adenosine receptor A3 [K04268]
P2RY2 (113484213): P2Y purinoceptor 2 [K04269]
113487530: P2Y purinoceptor 1-like [K04270]
113487645: P2Y purinoceptor 1-like [K04270]
P2RY4 (113480041): P2Y purinoceptor 4 [K04271]
P2RY6 (113480310): P2Y purinoceptor 6 [K04272]
P2RY12 (113483304): P2Y purinoceptor 12 [K04298]
P2RY14 (113483305): P2Y purinoceptor 14 [K04299]
PRKACB (113482753): cAMP-dependent protein kinase catalytic subunit beta isoform X1 [K04345; EC 2.7.11.11]
GNG12 (113482585): guanine nucleotide-binding protein G(I)/G(S)/G(O) subunit gamma-12 [K04347]
GNAO1 (113484271): guanine nucleotide-binding protein G(o) subunit alpha [K04534]
GNB1 (113487802): guanine nucleotide-binding protein G(I)/G(S)/G(T) subunit beta-1 [K04536]
GNB4 (113483427): guanine nucleotide-binding protein subunit beta-4 [K04538]
GNB5 (113484224): guanine nucleotide-binding protein subunit beta-5 [K04539]
GNG4 (113478536): guanine nucleotide-binding protein G(I)/G(S)/G(O) subunit gamma-4 [K04541]
GNG5 (113482841): guanine nucleotide-binding protein G(I)/G(S)/G(O) subunit gamma-5 [K04542]
GNG10 (113490204): guanine nucleotide-binding protein G(I)/G(S)/G(O) subunit gamma-10 [K04545]
113477046: guanine nucleotide-binding protein G(I)/G(S)/G(O) subunit gamma-11-like [K04546]
GNGT2 (113489179): guanine nucleotide-binding protein G(I)/G(S)/G(O) subunit gamma-T2 [K04549]
GRM5 (113477161): metabotropic glutamate receptor 5 isoform X1 [K04604]
GRM2 (113484681): metabotropic glutamate receptor 2 [K04605]
GRM3 (113487703): metabotropic glutamate receptor 3 [K04606]
GRM4 (113488962): metabotropic glutamate receptor 4 [K04607]
GRM7 (113484789): metabotropic glutamate receptor 7 [K04609]
GRM8 (113491401): metabotropic glutamate receptor 8 [K04610]
GABBR2 (113476310): gamma-aminobutyric acid type B receptor [K04615]
GNAI3 (113490430): guanine nucleotide-binding protein G(k) subunit alpha [K04630]
GNAI1 (113491350): guanine nucleotide-binding protein G(i) subunit alpha-1 [K04630]
GNAS (113487624): guanine nucleotide-binding protein G(s) subunit alpha [K04632]
GNAL (113476214): guanine nucleotide-binding protein G(olf) subunit alpha [K04633]
113489960: guanine nucleotide-binding protein G(q) subunit alpha-like [K04634]
113489339: guanine nucleotide-binding protein subunit alpha-11 [K04635]
CHRNA3 (113483942): nicotinic acetylcholine receptor alpha-3 [K04805]
CHRNA4 (113487532): nicotinic acetylcholine receptor alpha-4 [K04806]
CHRNA6 (113490031): nicotinic acetylcholine receptor alpha-6 [K04808]
113484104: nicotinic acetylcholine receptor alpha-7 [K04809]
CHRNB4 (113483815): nicotinic acetylcholine receptor beta-4 [K04815]
113486735: 5-hydroxytryptamine receptor 3A-like [K04819]
SLC6A1 (113485035): solute carrier family 6 (neurotransmitter transporter, GABA) member 1 [K05034]
113491468: solute carrier family 6 (neurotransmitter transporter, GABA) member 1 [K05034]
SLC6A2 (113484377): solute carrier family 6 (neurotransmitter transporter, noradrenalin) member 2 [K05035]
SLC6A4 (113487057): solute carrier family 6 (neurotransmitter transporter, serotonin) member 4 [K05037]
113490770: solute carrier family 6 (neurotransmitter transporter, serotonin) member 4 [K05037]
SLC6A5 (113481243): solute carrier family 6 (neurotransmitter transporter, glycine) member 5/9 [K05038]
SLC6A9 (113483040): solute carrier family 6 (neurotransmitter transporter, glycine) member 5/9 [K05038]
SLC6A11 (113485034): solute carrier family 6 (neurotransmitter transporter, GABA) member 11 [K05044]
SLC6A12 (113491469): solute carrier family 6 (neurotransmitter transporter, betaine/GABA) member 12 [K05045]
113491467: solute carrier family 6 (neurotransmitter transporter, GABA) member 13 [K05046]
GABRA5 (113478624): gamma-aminobutyric acid receptor subunit alpha [K05175]
GABRA2 (113479082): gamma-aminobutyric acid receptor subunit alpha [K05175]
GABRA4 (113479213): gamma-aminobutyric acid receptor subunit alpha [K05175]
GABRA3 (113479984): gamma-aminobutyric acid receptor subunit alpha [K05175]
GABRA1 (113485260): gamma-aminobutyric acid receptor subunit alpha [K05175]
GABRA6 (113485421): gamma-aminobutyric acid receptor subunit alpha [K05175]
GABRB1 (113479063): gamma-aminobutyric acid receptor subunit beta [K05181]
GABRB3 (113481733): gamma-aminobutyric acid receptor subunit beta [K05181]
GABRB2 (113485196): gamma-aminobutyric acid receptor subunit beta [K05181]
GABRD (113487913): gamma-aminobutyric acid receptor subunit delta [K05184]
113480137: gamma-aminobutyric acid receptor subunit epsilon [K05185]
GABRG3 (113478631): gamma-aminobutyric acid receptor subunit gamma [K05186]
GABRG1 (113479312): gamma-aminobutyric acid receptor subunit gamma [K05186]
GABRG2 (113485167): gamma-aminobutyric acid receptor subunit gamma [K05186]
113481768: gamma-aminobutyric acid receptor subunit pi [K05189]
GABRP (113485313): gamma-aminobutyric acid receptor subunit pi [K05189]
113477709: gamma-aminobutyric acid receptor subunit rho [K05190]
GABRR1 (113477710): gamma-aminobutyric acid receptor subunit rho [K05190]
GABRR3 (113479593): gamma-aminobutyric acid receptor subunit rho [K05190]
113480118: gamma-aminobutyric acid receptor subunit theta [K05192]
GLRA1 (113485150): glycine receptor subunit alpha-1 isoform X1 [K05193]
GLRA3 (113479010): glycine receptor alpha-3 [K05195]
GLRB (113479535): glycine receptor subunit beta isoform X1 [K05196]
GRIA1 (113485147): glutamate receptor 1 [K05197]
GRIA2 (113479701): glutamate receptor 2 [K05198]
GRIA3 (113480008): glutamate receptor 3 [K05199]
GRIA4 (113486517): glutamate receptor 4 [K05200]
GRIK1 (113485073): glutamate receptor, ionotropic kainate 1 [K05201]
GRIK2 (113477739): glutamate receptor, ionotropic kainate 2 [K05202]
GRIK3 (113488257): glutamate receptor, ionotropic kainate 3 [K05203]
GRIK4 (113488519): glutamate receptor, ionotropic kainate 4 [K05204]
GRIN1 (113486654): glutamate receptor ionotropic, NMDA 1 isoform X1 [K05208]
GRIN2A (113485539): glutamate receptor ionotropic, NMDA 2A isoform X1 [K05209]
GRIN2B (113475853): glutamate receptor ionotropic, NMDA 2B [K05210]
GRIN2C (113486940): glutamate receptor ionotropic, NMDA 2C [K05211]
GRIN3A (113490210): glutamate receptor ionotropic, NMDA 3A [K05213]
GRIN3B (113489310): glutamate receptor ionotropic, NMDA 3B [K05214]
P2RX1 (113487148): P2X purinoceptor 1 [K05215]
P2RX5 (113487278): P2X purinoceptor 5 [K05219]
P2RX6 (113486172): P2X purinoceptor 6 [K05221]
POMC (113478748): pro-opiomelanocortin [K05228]
AGRP (113484269): agouti-related protein isoform X1 [K05231]
TAC1 (113477073): protachykinin-1 [K05239]
SLC1A1 (113490381): solute carrier family 1 (neuronal/epithelial high affinity glutamate transporter), member 1 [K05612]
SLC1A2 (113481176): solute carrier family 1 (glial high affinity glutamate transporter), member 2 [K05613]
SLC1A3 (113489645): solute carrier family 1 (glial high affinity glutamate transporter), member 3 [K05614]
113489461: solute carrier family 1 (high affinity glutamate/aspartate transporter), member 6 [K05617]
SLC1A7 (113483175): solute carrier family 1 (glutamate transporter), member 7 [K05618]
113489471: solute carrier family 1 (glutamate transporter), member 7 [K05618]
DRD5 (113479176): D(1B) dopamine receptor [K05840]
113481661: dopamine receptor D5 [K05840]
113488097: dopamine receptor D5 [K05840]
PLCB1 (113477996): 1-phosphatidylinositol 4,5-bisphosphate phosphodiesterase beta-1 [K05858; EC 3.1.4.11]
PLCB4 (113478160): 1-phosphatidylinositol 4,5-bisphosphate phosphodiesterase beta-4 isoform X1 [K05858; EC 3.1.4.11]
PLCB2 (113481004): 1-phosphatidylinositol 4,5-bisphosphate phosphodiesterase beta-2 [K05858; EC 3.1.4.11]
GNB3 (113477022): guanine nucleotide-binding protein G(I)/G(S)/G(T) subunit beta-3 [K07825]
GNG2 (113480766): guanine nucleotide-binding protein G(I)/G(S)/G(O) subunit gamma-2 [K07826]
ADCY1 (113477314): adenylate cyclase type 1 [K08041; EC 4.6.1.1]
ADCY2 (113476067): adenylate cyclase type 2 [K08042; EC 4.6.1.1]
ADCY3 (113478856): adenylate cyclase type 3 [K08043; EC 4.6.1.1]
ADCY5 (113482358): adenylate cyclase 5 [K08045; EC 4.6.1.1]
ADCY7 (113484440): adenylate cyclase type 7 isoform X1 [K08047; EC 4.6.1.1]
ADCY8 (113476386): adenylate cyclase type 8 [K08048; EC 4.6.1.1]
ADCY9 (113485514): adenylate cyclase type 9 isoform X1 [K08049; EC 4.6.1.1]
SLC18A2 (113481785): MFS transporter, DHA1 family, solute carrier family 18 (vesicular amine transporter), member A1/2 [K08155]
SLC18A1 (113488101): MFS transporter, DHA1 family, solute carrier family 18 (vesicular amine transporter), member A1/2 [K08155]
P2RY13 (113483303): P2Y purinoceptor 13 [K08388]
SLC17A6 (113481240): MFS transporter, ACS family, solute carrier family 17 (sodium-dependent inorganic phosphate cotransporter), member 6/7/8 [K12302]
SLC17A8 (113491095): MFS transporter, ACS family, solute carrier family 17 (sodium-dependent inorganic phosphate cotransporter), member 6/7/8 [K12302]
SLC17A9 (113487446): MFS transporter, ACS family, solute carrier family 17 (sodium-dependent inorganic phosphate cotransporter), member 9 [K12303]
113483492: solute carrier family 5 (high affinity choline transporter), member 7 [K14387]
SLC5A7 (113485312): solute carrier family 5 (high affinity choline transporter), member 7 [K14387]
113477854: solute carrier family 32 (vesicular inhibitory amino acid transporter) [K15015]
SLC32A1 (113487575): solute carrier family 32 (vesicular inhibitory amino acid transporter) [K15015]
PENK (113477235): proenkephalin-A [K18832]
PRKCB (113485934): protein kinase C beta type [K19662; EC 2.7.11.13]
OGFRL1 (113477634): opioid growth factor receptor [K27951]
OGFR (113487442): opioid growth factor receptor [K27951]

This pathway is Neuroactive ligand signaling - Athene cunicularia (burrowing owl).
KEGG pathway acun04082
Class: Environmental Information Processing > Signaling molecules and interaction
